Isopentenyl diphosphate biosynthesis via mevalonate pathway in Schistocephalus solidus

Class: Isoprenoid biosynthesis. Proteins placed by automatic annotation (unreviewed entries).

Sub-pathway: isopentenyl diphosphate from (R)-mevalonate
Step 1 of 3: mevalonate kinase (EC 2.7.1.36). Genes: SSLN_LOCUS8473 (A0A183SW75)
  (R)-mevalonate + ATP = (R)-5-phosphomevalonate + ADP + H(+) [RHEA:17065]
